A KEGG organism pathway
Organism: Sturnira hondurensis (Eukaryotes > Animals > Mammals > Chiroptera)
Derived from the reference map by orthology, which does not show that the pathway is active here.

Reaction sequence 1:
(1) Lactosylceramide => Globotriaosylceramide. UDP-D-galactose + Lactosylceramide <=> UDP + Globotriaosylceramide (R05960, EC 2.4.1.228). Catalysed by lactosylceramide 4-alpha-galactosyltransferase: A4GALT (118974919).
(2) Globotriaosylceramide => Globoside. UDP-N-acetyl-D-galactosamine + Globotriaosylceramide <=> UDP + Globoside (R05962, EC 2.4.1.79). Catalysed by galactosylgalactosylglucosylceramide beta-D-acetylgalactosaminyltransferase: B3GALNT1 (118987441).

Further reactions:
* Lactosylceramide => iGb3-Cer. UDP-D-galactose + Lactosylceramide <=> UDP + iGb3-Cer (R11320, EC 2.4.1.87). Catalysed by alpha-1,3-galactosyltransferase 2: A3GALT2 (118997700).
* iGb3-Cer => iGb4-Cer. UDP-N-acetyl-D-galactosamine + iGb3-Cer <=> UDP + iGb4-Cer (R11321, EC 2.4.1.79). Catalysed by galactosylgalactosylglucosylceramide beta-D-acetylgalactosaminyltransferase: B3GALNT1.
* iGb4-Cer => (Gal)2 (GalNAc)2 (Glc)1 (Cer)1. UDP-N-acetyl-D-galactosamine + iGb4-Cer <=> UDP + G02977 (R11322, EC 2.4.1.88). Catalysed by globoside alpha-N-acetylgalactosaminyltransferase: GBGT1 (118980198).
* Globotriaosylceramide => Lactosylceramide. H2O + Globotriaosylceramide <=> D-Galactose + Lactosylceramide (R05961, EC 3.2.1.22). Catalysed by alpha-galactosidase: GLA (118996679).
* Globoside => Globotriaosylceramide. H2O + Globoside <=> N-Acetyl-D-galactosamine + Globotriaosylceramide (R05963, EC 3.2.1.52). Catalysed by hexosaminidase: HEXB (118977305), HEXA (118987781).
* Globoside => Galactosylgloboside. UDP-D-galactose + Globoside <=> UDP + Galactosylgloboside (R05964, EC 2.4.1.-). Catalysed by beta-1,3-galactosyltransferase 5: B3GALT5 (118984835).
* (Gal)4 (GalNAc)1 (Glc)1 (GlcNAc)1 (Cer)1 => (Gal)4 (GalNAc)1 (Glc)1 (GlcNAc)1 (LFuc)1 (Cer)1. GDP-L-fucose + G00103 <=> GDP + G00104 (R05904, EC 2.4.1.152). Catalysed by 4-galactosyl-N-acetylglucosaminide 3-alpha-L-fucosyltransferase: FUT9 (118982384).
* Galactosylgloboside => Monosialylgalactosylgloboside. CMP-N-acetylneuraminate + Galactosylgloboside <=> CMP + Monosialylgalactosylgloboside (R05967, EC 2.4.3.2). Catalysed by beta-galactoside alpha-2,3-sialyltransferase (sialyltransferase 4A): ST3GAL1 (118988696); beta-galactoside alpha-2,3-sialyltransferase (sialyltransferase 4B): ST3GAL2 (118999233).
* Monosialylgalactosylgloboside => V3(NeuAc)2-Gb5Cer. Monosialylgalactosylgloboside + CMP-N-acetylneuraminate <=> V3(NeuAc)2-Gb5Cer + CMP (R13175, EC 2.4.3.8). Catalysed by alpha-N-acetylneuraminate alpha-2,8-sialyltransferase (sialyltransferase 8A): ST8SIA1 (118978440).
* Globo-H => Globo-A. Globo-H + UDP-N-acetyl-D-galactosamine <=> Globo-A + UDP (R13171, EC 2.4.1.40). Catalysed by histo-blood group ABO system transferase: ABO (118982529).
* Globo-H => Globo-B. Globo-H + UDP-D-galactose <=> Globo-B + UDP (R13172, EC 2.4.1.37). Catalysed by histo-blood group ABO system transferase: ABO.
* Globoside => Forssman antigen. UDP-N-acetyl-D-galactosamine + Globoside <=> UDP + Forssman antigen (R05965, EC 2.4.1.88). Catalysed by globoside alpha-N-acetylgalactosaminyltransferase: GBGT1.
* Forssman antigen => Globoside. H2O + Forssman antigen <=> N-Acetyl-D-galactosamine + Globoside (R05966, EC 3.2.1.49). Catalysed by alpha-N-acetylgalactosaminidase: NAGA (119002460).
* Globoside => IV4-alpha-Gal-Gb4Cer. UDP-D-galactose + Globoside <=> UDP + IV4-alpha-Gal-Gb4Cer (R11376, EC 2.4.1.228). Catalysed by lactosylceramide 4-alpha-galactosyltransferase: A4GALT.
* IV4-alpha-Gal-Gb4Cer => NORint. UDP-N-acetyl-D-galactosamine + IV4-alpha-Gal-Gb4Cer <=> UDP + NORint (R11379, EC 2.4.1.79). Catalysed by galactosylgalactosylglucosylceramide beta-D-acetylgalactosaminyltransferase: B3GALNT1.
* NORint => NOR2 antigen. UDP-D-galactose + NORint <=> UDP + NOR2 antigen (R11377, EC 2.4.1.228). Catalysed by lactosylceramide 4-alpha-galactosyltransferase: A4GALT.

Name of this pathway: Glycosphingolipid biosynthesis - globo and isoglobo series - Sturnira hondurensis
KEGG pathway shon00603
Class: Metabolism > Glycan biosynthesis and metabolism

Modules complete in this genome:
* Glycosphingolipid biosynthesis, globo-series, LacCer => Gb4Cer (M00068)
